Pathway: Cationic antimicrobial peptide (CAMP) resistance - Corynebacterium poyangense
KEGG pathway cpoy01503
Organism: Corynebacterium poyangense (Prokaryotes > Bacteria > Actinomycetota > Corynebacterium)
Derived from the reference map by orthology, which does not show that the pathway is active here.
Class: Human Diseases > Drug resistance: antimicrobial

Cationic antimicrobial peptides (CAMPs) play an important role in host defense against microbial infection and are key components of the innate immune response. These are found among all classes of life ranging from prokaryotes to humans. In addition to the natural peptides, thousands of synthetic variants have been produced. CAMPs weaken the integrity of the bacterial inner and outer membranes and subsequently kill bacterial cells. On the other hand, bacteria have developed a number of mechanisms against CAMPs. These resistance mechanisms include decreased affinity to CAMPs by substitution of anionic cell surface constituents with cationic molecules; biosynthesis and crosslinking of cell envelope components; external trapping mechanisms that bind or neutralize the CAMPs by direct secretion of proteins, or the release of CAMPs binding molecules from the host cell surface; membrane efflux pumps; and production of peptidases.

Genes:
* GP475_12290: N-acetylmuramoyl-L-alanine amidase [K01448; EC 3.5.1.28]
* GP475_00160: peptidylprolyl isomerase [K03767; EC 5.2.1.8]
